Lacticaseibacillus rhamnosus A20T1A
===================================

Carbohydrate-active enzymes of this genome, by CAZy family (locus or protein name [GenBank protein]).
Taxonomy ID: 47715
Lineage: cellular organisms; Bacteria; Bacillati; Bacillota; Bacilli; Lactobacillales; Lactobacillaceae; Lacticaseibacillus
Glycoside Hydrolases (GH) in 14 proteins; GlycosylTransferases (GT) in 17 proteins; Carbohydrate-Binding Modules (CBM) in 2 proteins

GH2
  V3472_13270 (fragment) [WZK65988.1]
  V3472_13265 (fragment) [WZK66789.1]
GH3
  V3472_12255 [WZK65901.1]
GH25
  V3472_10405 [WZK65780.1]
  V3472_05605 [WZK66557.1]
  V3472_13185 [WZK65980.1]
GH25+CBM50
  V3472_08065 [WZK65596.1]
GH29
  V3472_02445 (fragment) [WZK66287.1]
  V3472_02440 (fragment) [WZK66286.1]
  V3472_06260 (fragment) [WZK66617.1]
  V3472_06255 (fragment) [WZK66616.1]
  V3472_02435 (fragment) [WZK66285.1]
GHnc
  V3472_01450 [WZK66693.1]
  V3472_00730 [WZK66685.1]
GT2
  V3472_13800 [WZK66031.1]
  V3472_13805 [WZK66032.1]
  V3472_10265 [WZK65771.1]
  V3472_13790 (fragment) [WZK66029.1]
  V3472_07940 (fragment) [WZK65574.1]
  V3472_05390 [WZK66538.1]
  V3472_13795 (fragment) [WZK66030.1]
GT4
  V3472_01345 [WZK66192.1]
  V3472_05385 (fragment) [WZK66537.1]
  V3472_13485 [WZK66010.1]
  V3472_09845 [WZK65724.1]
  V3472_11435 [WZK65846.1]
GT8
  V3472_10595 [WZK65796.1]
GT28
  V3472_09190 (fragment) [WZK65676.1]
GT111
  V3472_05375 [WZK66535.1]
GT113
  V3472_05395 [WZK66539.1]
GTnc
  V3472_05400 [WZK66540.1]
CBM50
  V3472_05845 [WZK66583.1]